MapMan bin: Cell cycle organisation > cytokinesis > phragmoplast disassembly > Katanin ATP-dependent microtubule severing complex > regulatory component
Species: Avicennia marina
Database: MapMan bin assignment (PLAZA 5.0)
Identifier: 13.4.4.2.2
Parent bin: Cell cycle organisation > cytokinesis > phragmoplast disassembly > Katanin ATP-dependent microtubule severing complex

Genes assigned to this bin (3):
- MSTRG.2090
- MSTRG.7323
- MSTRG.15897
